A KEGG organism pathway
Organism: Aeromicrobium chenweiae (Prokaryotes > Bacteria > Actinomycetota > Aeromicrobium)
The steps and any description are KEGG's general ones. This genome's genes are matched to them by orthology.

## Reactions
  3-Ketoglutaryl-[acp] methyl ester => 3-Hydroxyglutaryl-[acp] methyl ester. 3-Ketoglutaryl-[acp] methyl ester + NADPH + H+ <=> 3-Hydroxyglutaryl-[acp] methyl ester + NADP+ (R10116, EC 1.1.1.100). Catalysed by 3-oxoacyl-[acyl-carrier protein] reductase: C3E78_01930, C3E78_02925, C3E78_05215, C3E78_08100, C3E78_13660, C3E78_14040.
  3-Ketopimeloyl-[acp] methyl ester => 3-Hydroxypimeloyl-[acp] methyl ester. 3-Ketopimeloyl-[acp] methyl ester + NADPH + H+ <=> 3-Hydroxypimeloyl-[acp] methyl ester + NADP+ (R10120, EC 1.1.1.100). Catalysed by 3-oxoacyl-[acyl-carrier protein] reductase: C3E78_01930, C3E78_02925, C3E78_05215, C3E78_08100, C3E78_13660, C3E78_14040.
  Biotin => Biotinyl-5'-AMP. ATP + Biotin <=> Diphosphate + Biotinyl-5'-AMP (R01074, EC 6.3.4.15). Catalysed by BirA family transcriptional regulator, biotin operon repressor / biotin---[acetyl-CoA-carboxylase] ligase: C3E78_13920.
  Biotinyl-5'-AMP => Holo-[carboxylase]. Biotinyl-5'-AMP + Apo-[carboxylase] <=> AMP + Holo-[carboxylase] (R05145, EC 6.3.4.15). Catalysed by BirA family transcriptional regulator, biotin operon repressor / biotin---[acetyl-CoA-carboxylase] ligase: C3E78_13920.

This pathway is Biotin metabolism - Aeromicrobium chenweiae.
KEGG pathway aez00780
Class: Metabolism > Metabolism of cofactors and vitamins

Biotin (vitamin H or vitamin B7) is the essential cofactor of biotin-dependent carboxylases, such as pyruvate carboxylase and acetyl-CoA carboxylase. Mammals cannot synthesize biotin, while in bacteria, fungi, and plants it is synthesized from pimelate thioester through different pathways. In E. coli and many organisms, pimelate thioester is derived from malonyl-ACP. The pathway starts with the methylation to malonyl-ACP methyl ester, followed by the fatty acid chain elongation cycle to form pimeloyl-ACP methyl ester, which is then demethylated to form pimeloyl-ACP. Pimeloyl-ACP is converted to biotin through the final four steps in the biotin bicyclic ring assembly, which are conserved among biotin-producing organisms. In B. subtilis, biotin is derived from pimeloyl-ACP formed by oxidative cleavage of long-chain acyl-ACPs. Some bacteria synthesize biotin from pimeloyl-CoA derived from pimelate. Biotin is covalently attached to biotin-dependent carboxylase by biotin protein ligase, also known as holocarboxylase synthase in mammals, to form an active holocarboxylase. After degradation of the biotinylated carboxylase into biocytin, it is further degraded by biotinidase to release free biotin, which is recycled in holocarboxylase synthesis. Biotin is catabolized by beta-oxidation of the valeric acid side chain or oxidation of sulfur in the heterocyclic ring.
